A KEGG organism pathway
Organism: Edwardsiella ictaluri (Prokaryotes > Bacteria > Enterobacteria > Edwardsiella)
Projected from a reference pathway through KEGG orthologs, so not all of it need apply to this organism.

## Reactions
* trans-3-Chloro-2-propene-1-ol => trans-3-Chloroallyl aldehyde. trans-3-Chloro-2-propene-1-ol + NAD+ <=> trans-3-Chloroallyl aldehyde + NADH + H+ (R05233, EC 1.1.1.1). Catalysed by acetaldehyde dehydrogenase / alcohol dehydrogenase: NT01EI_1665; alcohol dehydrogenase: NT01EI_0882.
* cis-3-Chloro-2-propene-1-ol => cis-3-Chloroallyl aldehyde. cis-3-Chloro-2-propene-1-ol + NAD+ <=> cis-3-Chloroallyl aldehyde + NADH + H+ (R05234, EC 1.1.1.1). Catalysed by acetaldehyde dehydrogenase / alcohol dehydrogenase: NT01EI_1665; alcohol dehydrogenase: NT01EI_0882.

Name of this pathway: Chloroalkane and chloroalkene degradation - Edwardsiella ictaluri
KEGG pathway eic00625
Class: Metabolism > Xenobiotics biodegradation and metabolism
